L-arginine biosynthesis in Hydrogenothermus marinus

Class: Amino-acid biosynthesis. Proteins placed by automatic annotation (unreviewed entries).

Sub-pathway: N(2)-acetyl-L-ornithine from L-glutamate
Step 1 of 4: amino-acid N-acetyltransferase (EC 2.3.1.1); glutamate N-acetyltransferase (EC 2.3.1.35). Genes: argJ (CLV39_0957, A0A3M0BLZ0)
  L-glutamate + acetyl-CoA = N-acetyl-L-glutamate + CoA + H(+) [RHEA:24292]
  N(2)-acetyl-L-ornithine + L-glutamate = N-acetyl-L-glutamate + L-ornithine [RHEA:15349]
Step 2 of 4: acetylglutamate kinase (EC 2.7.2.8). Genes: argB (CLV39_1602, A0A3M0B5E8)
  N-acetyl-L-glutamate + ATP = N-acetyl-L-glutamyl 5-phosphate + ADP [RHEA:14629]
Step 3 of 4: N-acetyl-gamma-glutamyl-phosphate reductase (EC 1.2.1.38). Genes: argC (CLV39_0709, A0A3M0BK40)
  N-acetyl-L-glutamate 5-semialdehyde + phosphate + NADP(+) = N-acetyl-L-glutamyl 5-phosphate + NADPH + H(+) [RHEA:21588]
Step 4 of 4: acetylornithine transaminase (EC 2.6.1.11). Genes: argD (CLV39_0871, A0A3M0BRT9)
  N(2)-acetyl-L-ornithine + 2-oxoglutarate = N-acetyl-L-glutamate 5-semialdehyde + L-glutamate [RHEA:18049]

Sub-pathway: carbamoyl phosphate from bicarbonate
Step 1 of 1: carbamoyl-phosphate synthase (glutamine-hydrolyzing) (EC 6.3.5.5). Genes: carA (CLV39_0699, A0A3M0BK29)
  hydrogencarbonate + L-glutamine + 2 ATP + H2O = carbamoyl phosphate + L-glutamate + 2 ADP + phosphate + 2 H(+) [RHEA:18633]
  L-glutamine + H2O = L-glutamate + NH4(+) [RHEA:15889]

Sub-pathway: L-arginine from L-ornithine and carbamoyl phosphate
Step 2 of 3: argininosuccinate synthase (EC 6.3.4.5). Genes: argG (CLV39_1177, A0A3M0BZQ6)
  L-citrulline + L-aspartate + ATP = 2-(N(omega)-L-arginino)succinate + AMP + diphosphate + H(+) [RHEA:10932]
Step 3 of 3: argininosuccinate lyase (EC 4.3.2.1). Genes: argH (CLV39_0339, A0A3M0BME1)
  2-(N(omega)-L-arginino)succinate = fumarate + L-arginine [RHEA:24020]
